Organism: Gossypium hirsutum
Source: MapMan bin assignment (PLAZA 5.0)

Genes assigned to this bin (4):
Gohir.A07G050200, Gohir.A12G190200, Gohir.D07G054600, Gohir.D12G192500

MapMan bin: Cellular respiration > oxidative phosphorylation > NADH dehydrogenase complex > non-core modules > component CAL
Identifier: 2.4.1.4.11
Parent bin: Cellular respiration > oxidative phosphorylation > NADH dehydrogenase complex > non-core modules
